Organism: Tarenaya hassleriana
Source: PlantRegMap
Method: promoter scan with the factor's binding motif, no further support

Genes with the motif in their promoter (1206):
LOC104810046, LOC104827134, LOC104815726, LOC104824624, LOC104799950, LOC104823141, LOC104811284, TRNAP-UGG, LOC104814118, LOC104806188, LOC104818226, LOC104824066, LOC104816216, LOC104823776, LOC104822508, LOC104815701, LOC104813408, LOC104827464, LOC104824888, LOC104823607, LOC104803648, LOC104801503, LOC104804023, LOC104820112, LOC104806634,
LOC104807257, LOC104819458, LOC104805727, LOC104821824, LOC104804377, LOC104808072, LOC104819588, LOC104812468, LOC104816382, LOC104805229, LOC104813978, LOC104800951, LOC104810460, LOC104820406, LOC104815646, LOC104821230, LOC104823241, LOC104825369, LOC104815626, LOC104808927, LOC104819268, LOC104826931, LOC104799451, LOC104806145, LOC104823101,
LOC104806022, LOC104808646, LOC104817040, LOC104822500, LOC104805046, LOC104820859, LOC104802824, LOC104804430, LOC104801066, LOC104824266, LOC104810378, LOC104812410, LOC104810939, LOC104801314, LOC104813474, LOC104809382, LOC104816324, LOC104827298, LOC104824754, LOC104816892, LOC104802734, LOC104824614, LOC104805663, LOC104812337, LOC104807800,
LOC104802967, LOC104824161, LOC104821597, LOC104806744, LOC104813318, LOC104815783, LOC104803755, LOC104801202, LOC104812815, LOC104823692, LOC104820522, LOC104813838, LOC104826429, LOC104801012, LOC104810978, LOC104812158, LOC104815265, LOC104807725, LOC104801757, LOC104799093, LOC104811036, LOC104803531, LOC104821886, LOC104798752, LOC104823986,
LOC104811167, LOC104801047, LOC104826464, LOC104819459, LOC104820548, LOC104823699, LOC104825553, LOC104825259, LOC104825044, TRNAS-UGA, LOC104825310, LOC104804327, LOC104806111, LOC104822835, LOC104806101, LOC104808068, LOC104823796, LOC104814027, LOC104801392, LOC104809095, LOC104824336, LOC104823869, LOC104801544, LOC104824471, LOC104820011,
LOC104812789, LOC104827017, LOC104798547, LOC104800685, LOC104818683, LOC104811998, LOC104799474, LOC104824291, LOC104821501, LOC104810116, LOC104811666, TRNAG-UCC, LOC104819407, LOC104818042, LOC104811222, LOC104803856, LOC104826224, LOC104825624, LOC104803150, LOC104809096, LOC104808042, LOC104817481, LOC104822728, LOC104809921, LOC104807088,
LOC104802289, LOC104819669, LOC104826833, LOC104820698, LOC104814360, LOC104808123, LOC104807792, LOC104819320, LOC104818029, LOC104809617, LOC104804431, LOC104805350, LOC104801245, LOC104822298, LOC104805456, LOC104799124, LOC104815278, LOC104802823, LOC104822876, LOC104799706, LOC104815711, LOC104799532, LOC104820487, LOC104816179, LOC104816464,
LOC104810072, LOC104798529, LOC104803765, LOC104822675, LOC104810211, LOC104827664, LOC104820006, LOC104815835, LOC104801270, LOC104825029, LOC104812560, LOC104823563, LOC104804198, LOC104813411, LOC104800970, LOC104813349, LOC104808423, LOC104825844, LOC104806703, LOC104822681, LOC104816902, LOC104806817, LOC104825520, LOC104822558, LOC104817445,
LOC104803936, LOC104813787, LOC104802583, LOC104813377, LOC104817791, LOC104826050, LOC104805355, LOC104813150, LOC104799328, LOC104812290, LOC104815000, LOC104826628, LOC104819098, LOC104821415, LOC104808743, LOC104803196, TRNAL-CAA, LOC104815647, LOC104811790, LOC104823871, LOC104824958, LOC104803552, LOC104820798, LOC104814660, LOC104827333,
LOC104807392, LOC104808341, LOC104814796, LOC104800540, LOC104809943, LOC104825910, LOC104817704, LOC104824207, LOC104816041, LOC104817585, LOC104814539, LOC104802898, LOC104810085, LOC104810995, LOC104818367, LOC104824094, LOC104820175, LOC104807916, LOC104806917, LOC104809805, LOC104820213, LOC104822943, LOC104822279, LOC104801507, LOC104819007,
LOC104805124, LOC104815402, LOC104819568, LOC104816853, LOC104808802, LOC104813495, LOC104823890, LOC104824095, LOC104820261, LOC104825891, LOC104802505, LOC104823721, LOC104814359, LOC104812901, LOC104819575, LOC104813038, LOC104818783, LOC104808238, LOC104808736, LOC104803643, LOC104806414, LOC104811656, LOC104814935, LOC104807158, LOC104815013,
LOC104807076, LOC104809113, LOC104818304, LOC104818939, LOC104807091, LOC104827414, LOC104811669, LOC104818394, LOC104809481, LOC104811668, LOC104820193, LOC104824803, LOC104799110, LOC104801027, LOC104814178, LOC104818572, LOC104821985, LOC104800301, LOC104808698, LOC104820576, LOC104802079, LOC104809353, LOC104825440, LOC104807020, LOC104810583,
LOC104821649, LOC104811017, LOC104807255, LOC104819473, LOC104822320, LOC104801009, LOC104813412, LOC104813723, LOC104802794, LOC104819194, LOC104800414, LOC104800508, LOC104805802, LOC104805762, LOC104807952, LOC104827225, LOC104804596, LOC104810806, LOC104814194, LOC104811751, LOC104800408, LOC104819355, LOC104813657, LOC104814296, LOC104820679,
LOC104820493, LOC104799476, LOC104811128, LOC104818016, LOC104818375, LOC104817046, LOC104813904, LOC104798485, LOC104812305, LOC104803850, LOC104821111, LOC104817383, LOC104822586, LOC104823413, LOC104803618, LOC104808710, LOC104811416, LOC104809740, LOC104821219, LOC104817804, LOC104810705, LOC104809945, LOC104812646, LOC104803782, LOC104799386,
LOC104800891, LOC104799457, LOC104822676, LOC104820668, LOC104805849, LOC104802896, LOC104817450, LOC104808013, LOC104819512, LOC104804188, LOC104813836, LOC104808867, LOC104819989, LOC104798551, LOC104823920, LOC104815812, LOC104815944, LOC104806326, LOC104823093, TRNAC-GCA, LOC104802854, LOC104820917, LOC104812882, LOC104826019, LOC104824846,
LOC104799784, LOC104813300, LOC104822731, LOC104803294, LOC104810264, LOC104808745, LOC104807082, LOC104824267, LOC104822702, LOC104806325, LOC104804464, LOC104815364, LOC104818548, LOC104819592, LOC104799308, LOC104820095, LOC104816282, LOC104819077, LOC104804189, LOC104808285, LOC104802864, LOC104800945, LOC104818290, LOC104809246, LOC104809075,
LOC104825328, LOC104813073, LOC104821300, LOC104803217, LOC104802978, LOC104805660, LOC104825480, LOC104808237, LOC104800572, LOC104810430, LOC104803508, LOC104819714, LOC104817972, LOC104798931, LOC104814043, LOC104826009, LOC104803400, LOC104823812, LOC104801086, LOC104804515, LOC104813541, LOC104822639, LOC104807159, LOC104820356, LOC104802793,
LOC104810394, LOC104819350, LOC104815506, LOC104819518, LOC104815979, LOC104802232, LOC104799830, LOC104807053, LOC104821084, LOC104826053, LOC104814523, LOC104815952, LOC104811562, LOC104815422, LOC104821361, LOC104816570, LOC104820960, LOC104815336, LOC104820930, LOC104808775, LOC104812364, LOC104801911, LOC104807567, LOC104810042, LOC104814132,
LOC104825708, LOC104824849, LOC104816826, LOC104800853, LOC104814515, LOC104807289, LOC104826304, LOC104802838, LOC104800693, LOC104813830, LOC104804616, LOC104818431, LOC104821224, LOC104823929, LOC104801348, LOC104825756, LOC104813698, LOC104819080, LOC104812319, LOC104815996, LOC104823297, LOC104811155, LOC104803915, LOC104807468, LOC104815075,
LOC104814640, LOC104824797, LOC104803107, LOC104811864, LOC104807138, TRNAD-GUC, LOC104804823, LOC104809097, LOC104807114, LOC104816860, LOC104822357, LOC104826411, LOC104801546, LOC104803640, LOC104808501, LOC104801050, LOC104798456, LOC104813993, LOC104799886, LOC104805584, LOC104819423, LOC104800160, LOC104814932, LOC104819219, LOC104821463,
LOC104825596, LOC104804370, LOC104820627, LOC104811281, LOC104825813, LOC104801478, LOC104813413, LOC104800826, LOC104823291, LOC104824351, LOC104814368, LOC104808020, LOC104823698, LOC104807628, LOC104809028, LOC104818330, LOC104811243, LOC104821730, LOC104813575, LOC104799980, LOC104819267, LOC104819700, LOC104805689, LOC104815134, LOC104824231,
LOC104804611, LOC104827314, LOC104799551, LOC104814698, LOC104805651, LOC104826616, LOC104805816, LOC104810186, LOC104825857, LOC104813255, LOC104802116, LOC104810429, LOC104815288, LOC104819783, LOC104826659, LOC104800507, LOC104819768, LOC104827105, LOC104814713, LOC104809116, LOC104817978, LOC104822882, LOC104819519, LOC104824414, LOC104802714,
LOC104805412, LOC104801377, LOC104821700, LOC104815424, LOC104801593, LOC104798710, LOC104825462, LOC104819932, LOC104820153, LOC104811999, LOC104819571, LOC104818746, LOC104815572, LOC104821791, LOC104820300, LOC104824055, LOC104800851, LOC104803605, LOC104799004, LOC104813023, LOC104815263, LOC104824320, LOC104806992, LOC104801082, LOC104825877,
LOC104805170, LOC104807402, LOC104808534, LOC104818305, LOC104808320, LOC104820784, LOC104802207, TRNAI-AAU, LOC104804006, LOC104809554, LOC104803286, LOC104800154, LOC104801612, LOC104816489, LOC104824390, LOC104810474, LOC104814639, LOC104807938, LOC104826586, LOC104808567, LOC104808920, LOC104806859, LOC104818240, LOC104805981, LOC104823200,
LOC104800244, LOC104803335, LOC104818174, LOC104824407, LOC104813128, LOC104801582, LOC104826487, LOC104815967, LOC104822701, LOC104825022, LOC104826225, LOC104809470, LOC104810793, LOC104811728, LOC104819431, LOC104808951, LOC104820223, LOC104825540, LOC104799279, LOC104807224, LOC104814873, LOC104810016, LOC104820177, LOC104817580, LOC104817549,
LOC104803649, LOC104824634, LOC104815595, LOC104819041, LOC104806758, LOC104803964, LOC104821180, LOC104820571, LOC104817995, LOC104807569, LOC104824438, LOC104808778, LOC104820975, LOC104824702, LOC104811646, LOC104811262, LOC104823211, LOC104816995, LOC104818818, LOC104798524, LOC104825556, LOC104799614, LOC104803530, LOC104814273, LOC104799796,
LOC104816881, LOC104807950, LOC104813135, LOC104819671, LOC104812499, LOC104822827, LOC104825000, LOC104818066, LOC104820113, LOC104804409, LOC104815909, LOC104813727, LOC104810232, LOC104812279, LOC104821821, LOC104810403, LOC104804809, LOC104809094, LOC104822020, LOC104801807, LOC104823787, LOC104807533, LOC104799021, LOC104805731, LOC104811575,
LOC104810884, LOC104809476, LOC104799372, TRNAV-AAC, LOC104804987, LOC104819298, LOC104817343, LOC104815923, LOC104810002, LOC104826270, LOC104826581, LOC104802812, LOC104808318, LOC104815633, LOC104812409, LOC104802984, LOC104815627, LOC104810226, LOC104799839, LOC104826503, LOC104826235, LOC104805120, LOC104827131, LOC104820027, LOC104813333,
LOC104821391, LOC104806113, LOC104800387, LOC104817816, LOC104808576, LOC104803896, LOC104805522, LOC104822305, LOC104817334, LOC104798860, LOC104826049, LOC104817999, LOC104817511, LOC104804111, LOC104815412, LOC104814564, LOC104815087, LOC104818754, LOC104826919, LOC104805894, LOC104822646, LOC104802928, LOC104799616, LOC104812939, LOC104820416,
LOC104798859, LOC104810937, LOC104814014, LOC104814839, LOC104821113, LOC104816778, LOC104817740, LOC104813854, LOC104808245, LOC104800488, LOC104814569, LOC104827085, LOC104812940, LOC104819577, LOC104804555, LOC104815474, LOC104821825, LOC104810051, LOC104819445, LOC104808116, LOC104826350, LOC104824606, LOC104824632, LOC104812504, LOC104799406,
LOC104802944, LOC104808540, LOC104822411, LOC104815193, LOC104810145, LOC104807156, LOC104821856, LOC104818680, LOC104802735, LOC104811402, LOC104802880, LOC104808124, LOC104807897, LOC104811797, LOC104807729, LOC104824367, LOC104823045, LOC104821018, LOC104812508, LOC104810357, LOC104801968, LOC104824832, LOC104826195, LOC104819736, LOC104818075,
LOC104818665, LOC104809280, LOC104799881, LOC104826284, LOC104826920, LOC104817817, LOC104810883, LOC104799583, LOC104806175, LOC104812821, LOC104825125, LOC104818422, LOC104819939, LOC104800881, LOC104799928, LOC104799146, LOC104826507, LOC104818940, LOC104810163, LOC104827754, LOC104805255, LOC104800539, LOC104805599, LOC104807821, LOC104825960,
LOC104801207, LOC104812675, LOC104799460, LOC104823450, LOC104825487, LOC104805787, LOC104812147, LOC104811910, LOC104808147, LOC104808026, LOC104812109, LOC104825688, LOC104806562, LOC104799192, LOC104822893, LOC104803863, LOC104819624, LOC104804165, LOC104808503, LOC104803389, LOC104814300, LOC104807329, LOC104799475, LOC104823821, LOC104813767,
LOC104824000, LOC104823038, LOC104815655, LOC104815750, LOC104809026, LOC104822573, LOC104825486, LOC104824253, LOC104808122, LOC104810734, TRNAP-CGG, LOC104808702, LOC104800847, LOC104820770, LOC104803829, LOC104821608, LOC104803861, LOC104808350, LOC104826660, LOC104826146, LOC104813579, LOC104808799, LOC104825064, LOC104803482, LOC104810525,
LOC104808112, LOC104819557, LOC104826031, LOC104808688, LOC104814910, LOC104802843, LOC104819705, LOC104815058, LOC104798495, LOC104807899, LOC104801384, LOC104804974, LOC104804225, LOC104818712, LOC104799367, LOC104819436, LOC104819172, LOC104815396, LOC104821728, LOC104819303, LOC104813345, LOC104806411, LOC104807456, LOC104814918, LOC104800679,
LOC104825365, LOC104814200, LOC104806437, LOC104805283, LOC104818182, LOC104818374, LOC104803321, LOC104817357, LOC104814820, LOC104822563, LOC104808696, LOC104799288, LOC104804343, LOC104827127, LOC104824914, LOC104816986, LOC104803616, LOC104824593, LOC104816666, LOC104811159, LOC104816239, LOC104821795, LOC104823016, LOC104821845, LOC104799202,
LOC104798461, LOC104804875, LOC104801244, LOC104819947, LOC104805972, LOC104819425, LOC104824552, LOC104814668, LOC104801854, LOC104808808, LOC104802392, LOC104802965, LOC104822705, LOC104821026, LOC104816502, LOC104818285, LOC104798563, LOC104826728, LOC104813416, LOC104807753, LOC104816083, LOC104810242, LOC104809824, LOC104806661, LOC104806267,
LOC104805554, LOC104803240, LOC104819455, LOC104821054, LOC104798479, LOC104813682, LOC104811761, LOC104809562, LOC104798545, LOC104813596, LOC104804703, LOC104802275, LOC104802247, LOC104824333, LOC104809117, LOC104807500, LOC104804988, LOC104815968, LOC104811131, LOC104802725, LOC104819481, LOC104810123, LOC104824330, LOC104809445, LOC104822048,
LOC104817496, LOC104798462, LOC104802822, LOC104809111, LOC104806543, LOC104814626, LOC104802559, LOC104824783, LOC104812856, LOC104818875, LOC104820545, LOC104823758, LOC104827613, LOC104802010, LOC104817621, LOC104805675, LOC104806954, LOC104809653, LOC104820250, LOC104823255, LOC104816680, LOC104813002, LOC104800262, LOC104813540, LOC104805362,
LOC104807013, LOC104805969, LOC104801907, LOC104811679, LOC104827667, LOC104811559, LOC104820918, LOC104805620, LOC104802015, LOC104817367, LOC104811525, LOC104805753, LOC104804062, LOC104801862, LOC104812081, LOC104819185, LOC104817857, LOC104800609, LOC104816182, LOC104804621, LOC104821631, LOC104806913, LOC104817780, LOC104806498, LOC104812132,
LOC104814883, LOC104803870, LOC104816254, LOC104799000, LOC104815421, LOC104820847, LOC104825660, LOC104812429, LOC104820596, LOC104804185, LOC104808638, LOC104815480, LOC104805937, LOC104802205, LOC104810854, LOC104816884, LOC104802708, LOC104798744, LOC104808519, LOC104817480, LOC104813286, LOC104802716, LOC104806717, LOC104798493, LOC104805405,
LOC104811518, TRNAE-CUC, LOC104815027, LOC104806734, LOC104803114, LOC104799327, LOC104798975, LOC104805499, LOC104807834, LOC104822117, LOC104826158, LOC104822738, LOC104802279, LOC104810697, LOC104799511, LOC104800865, LOC104800418, LOC104813025, LOC104805847, LOC104807212, LOC104809032, LOC104821726, LOC104823516, LOC104806337, LOC104805171,
LOC104819045, LOC104800239, LOC104809354, LOC104822082, LOC104798540, LOC104818784, LOC104800306, LOC104802980, LOC104825592, LOC104810260, LOC104802266, LOC104818420, LOC104808959, LOC104801842, LOC104819981, LOC104808612, LOC104827248, LOC104813761, LOC104819404, LOC104818131, LOC104822404, LOC104809447, LOC104825846, LOC104818192, LOC104803119,
LOC104820678, LOC104811048, LOC104804210, LOC104826260, LOC104805125, LOC104814929, LOC104798539, LOC104827150, LOC104808966, LOC104812919, LOC104815403, LOC104821612, LOC104819693, LOC104808054, LOC104814628, LOC104800781, LOC104815426, LOC104811822, LOC104813415, LOC104815482, LOC104817294, LOC104818770, LOC104810506, LOC104820018, LOC104821984,
LOC104800728, LOC104809115, LOC104811173, LOC104817288, LOC104825026, LOC104820281, LOC104808170, LOC104813912, LOC104806711, LOC104821056, LOC104822429, LOC104816493, LOC104805271, LOC104820666, LOC104804295, LOC104820239, LOC104802801, LOC104816295, LOC104823898, LOC104815632, LOC104815346, LOC104806252, LOC104802490, LOC104802744, LOC104817998,
LOC104815264, LOC104823993, LOC104818309, LOC104820243, LOC104826937, LOC104826169, LOC104817520, LOC104812585, LOC104823573, LOC104815978, LOC104807217, LOC104827665, LOC104813143, LOC104825697, LOC104809971, LOC104803352, LOC104826292, LOC104819223, LOC104822024, LOC104811432, LOC104804754, LOC104813593, LOC104811370, LOC104807054, LOC104820382,
LOC104810319, LOC104819513, LOC104821214, LOC104800961, LOC104800776, LOC104810735, LOC104819190, LOC104800322, LOC104814664, LOC104821686, LOC104811407, LOC104810948, LOC104807350, LOC104809037, LOC104806672, LOC104803937, LOC104811439, LOC104801374, LOC104805629, LOC104827001, LOC104799258, LOC104826690, LOC104825017, LOC104819991, LOC104825143,
LOC104819322, LOC104801051, LOC104814130, LOC104816728, LOC104814141, LOC104807528, LOC104798614, LOC104802982, LOC104822608, LOC104811511, LOC104810340, LOC104821172, LOC104817276, LOC104810817, LOC104806015, LOC104816632, LOC104808389, LOC104808854, LOC104802738, LOC104804680, LOC104805786, LOC104807924, LOC104815936, LOC104802688, LOC104809364,
LOC104824036, LOC104801213, LOC104807601, LOC104808453, LOC104799661, LOC104812366

Regulon: LOC104803688 targets
Product: B3 domain-containing protein REM16-like
